One subsystem of Gut microbiome atlas model msp_0541, a genome-scale metabolic model of unclassified Clostridiales 5 (metagenomic species pangenome msp_0541): 163 reactions.
The model file names no subsystems; reactions are grouped by the subsystem or pathway that their identifiers have in BiGG, VMH, KEGG or MetaCyc, so a group may be only a fragment of its pathway.

1. t_Cl
   Cl- [boundary] ⇌ Cl- [cytosol]

2. t_Sulfate
   Sulfate [boundary] ⇌ Sulfate [cytosol]

3. t_Cu2+
   Cu2+ [boundary] ⇌ Cu2+ [cytosol]

4. t_Mg
   Mg [boundary] ⇌ Mg [cytosol]

5. t_Ca2+
   Ca2+ [boundary] ⇌ Ca2+ [cytosol]

6. t_NH3
   NH3 [boundary] ⇌ NH3 [cytosol]

7. t_H2O
   H2O [boundary] ⇌ H2O [cytosol]

8. t_Biomass
   Biomass [boundary] ⇌ Biomass [cytosol]

9. t_Butyrate
   Butyrate [boundary] ⇌ Butyrate [cytosol]

10. t_D-Lactate
   D-Lactate [boundary] ⇌ D-Lactate [cytosol]

11. t_Ethanol
   Ethanol [boundary] ⇌ Ethanol [cytosol]

12. t_Formate
   Formate [boundary] ⇌ Formate [cytosol]

13. t_H2
   H2 [boundary] ⇌ H2 [cytosol]

14. t_L-Lactate
   L-Lactate [boundary] ⇌ L-Lactate [cytosol]

15. t_Nitrite
   Nitrite [boundary] ⇌ Nitrite [cytosol]

16. t_Phosphate
   Phosphate [boundary] ⇌ Phosphate [cytosol]

17. t_Propionate
   Propionate [boundary] ⇌ Propionate [cytosol]

18. t_O2
   O2 [boundary] ⇌ O2 [cytosol]

19. t_D-Glucose
   D-Glucose [boundary] ⇌ D-Glucose [cytosol]

20. t_CO2
   CO2 [boundary] ⇌ CO2 [cytosol]

21. t_Acetate
   Acetate [boundary] ⇌ Acetate [cytosol]

22. t_Succinate
   Succinate [boundary] ⇌ Succinate [cytosol]

23. t_(S,S)-2,3-Butanediol
   (S,S)-2,3-Butanediol [boundary] ⇌ (S,S)-2,3-Butanediol [cytosol]

24. t_BDOH
   BDOH [boundary] ⇌ BDOH [cytosol]

25. t_H2S
   H2S [boundary] ⇌ H2S [cytosol]

26. t_Fe2
   Fe2+ [boundary] ⇌ Fe2+ [cytosol]

27. t_fe3
   fe3 [boundary] ⇌ fe3 [cytosol]

28. t_Acetaldehyde
   Acetaldehyde [boundary] ⇌ Acetaldehyde [cytosol]

29. t_Adenosine
   Adenosine [boundary] ⇌ Adenosine [cytosol]

30. t_AMP
   AMP [boundary] ⇌ AMP [cytosol]

31. t_Amylotriose
   Amylotriose [boundary] ⇌ Amylotriose [cytosol]

32. t_BIOT
   BIOT [boundary] ⇌ BIOT [cytosol]

33. t_Choline
   Choline [boundary] ⇌ Choline [cytosol]

34. t_Cytidine
   Cytidine [boundary] ⇌ Cytidine [cytosol]

35. t_Cytosine
   Cytosine [boundary] ⇌ Cytosine [cytosol]

36. t_DAlanine
   D-Alanine [boundary] ⇌ D-Alanine [cytosol]

37. t_Deoxyadenosine
   Deoxyadenosine [boundary] ⇌ Deoxyadenosine [cytosol]

38. t_Deoxycytidine
   Deoxycytidine [boundary] ⇌ Deoxycytidine [cytosol]

39. t_Deoxyguanosine
   Deoxyguanosine [boundary] ⇌ Deoxyguanosine [cytosol]

40. t_Deoxyinosine
   Deoxyinosine [boundary] ⇌ Deoxyinosine [cytosol]

41. t_Deoxyuridine
   Deoxyuridine [boundary] ⇌ Deoxyuridine [cytosol]

42. t_DRibose
   D-Ribose [boundary] ⇌ D-Ribose [cytosol]

43. t_DSerine
   D-Serine [boundary] ⇌ D-Serine [cytosol]

44. t_GLUM
   GLUM [boundary] ⇌ GLUM [cytosol]

45. t_Glycerol
   Glycerol [boundary] ⇌ Glycerol [cytosol]

46. t_GSH
   GSH [boundary] ⇌ GSH [cytosol]

47. t_Guanine
   Guanine [boundary] ⇌ Guanine [cytosol]

48. t_H2S2O3
   H2S2O3 [boundary] ⇌ H2S2O3 [cytosol]

49. t_Heme
   Heme [boundary] ⇌ Heme [cytosol]

50. t_Homocysteine
   Homocysteine [boundary] ⇌ Homocysteine [cytosol]

51. t_HYXN
   HYXN [boundary] ⇌ HYXN [cytosol]

52. t_Inosine
   Inosine [boundary] ⇌ Inosine [cytosol]

53. t_LACT
   LACT [boundary] ⇌ LACT [cytosol]

54. t_LAlanine
   L-Alanine [boundary] ⇌ L-Alanine [cytosol]

55. t_LArabinose
   L-Arabinose [boundary] ⇌ L-Arabinose [cytosol]

56. t_LArginine
   L-Arginine [boundary] ⇌ L-Arginine [cytosol]

57. t_LAsparagine
   L-Asparagine [boundary] ⇌ L-Asparagine [cytosol]

58. t_LAspartate
   L-Aspartate [boundary] ⇌ L-Aspartate [cytosol]

59. t_LCysteine
   L-Cysteine [boundary] ⇌ L-Cysteine [cytosol]

60. t_LGlutamate
   L-Glutamate [boundary] ⇌ L-Glutamate [cytosol]

61. t_LGlutamine
   L-Glutamine [boundary] ⇌ L-Glutamine [cytosol]

62. t_LHistidine
   L-Histidine [boundary] ⇌ L-Histidine [cytosol]

63. t_LInositol
   L-Inositol [boundary] ⇌ L-Inositol [cytosol]

64. t_LIsoleucine
   L-Isoleucine [boundary] ⇌ L-Isoleucine [cytosol]

65. t_LLeucine
   L-Leucine [boundary] ⇌ L-Leucine [cytosol]

66. t_LLysine
   L-Lysine [boundary] ⇌ L-Lysine [cytosol]

67. t_LMethionine
   L-Methionine [boundary] ⇌ L-Methionine [cytosol]

68. t_LPhenylalanine
   L-Phenylalanine [boundary] ⇌ L-Phenylalanine [cytosol]

69. t_LThreonine
   L-Threonine [boundary] ⇌ L-Threonine [cytosol]

70. t_LTryptophan
   L-Tryptophan [boundary] ⇌ L-Tryptophan [cytosol]

71. t_LTyrosine
   L-Tyrosine [boundary] ⇌ L-Tyrosine [cytosol]

72. t_LValine
   L-Valine [boundary] ⇌ L-Valine [cytosol]

73. t_Maltose
   Maltose [boundary] ⇌ Maltose [cytosol]

74. t_Niacin
   Niacin [boundary] ⇌ Niacin [cytosol]

75. t_Ornithine
   Ornithine [boundary] ⇌ Ornithine [cytosol]

76. t_PPi
   PPi [boundary] ⇌ PPi [cytosol]

77. t_Pyridoxol
   Pyridoxol [boundary] ⇌ Pyridoxol [cytosol]

78. t_XAN
   XAN [boundary] ⇌ XAN [cytosol]

79. t_(R)3Hydroxybutanoate
   (R)-3-Hydroxybutanoate [boundary] ⇌ (R)-3-Hydroxybutanoate [cytosol]

80. t_5Deoxyadenosine
   5'-Deoxyadenosine [boundary] ⇌ 5'-Deoxyadenosine [cytosol]

81. t_Acetoacetate
   Acetoacetate [boundary] ⇌ Acetoacetate [cytosol]

82. t_Calomide
   Calomide [boundary] ⇌ Calomide [cytosol]

83. t_Cbl
   Cbl [boundary] ⇌ Cbl [cytosol]

84. t_Citrate
   Citrate [boundary] ⇌ Citrate [cytosol]

85. t_CysGly
   Cys-Gly [boundary] ⇌ Cys-Gly [cytosol]

86. t_Glycine
   Glycine [boundary] ⇌ Glycine [cytosol]

87. t_Glycolaldehyde
   Glycolaldehyde [boundary] ⇌ Glycolaldehyde [cytosol]

88. t_LProline
   L-Proline [boundary] ⇌ L-Proline [cytosol]

89. t_Maltohexaose
   Maltohexaose [boundary] ⇌ Maltohexaose [cytosol]

90. t_Methanol
   Methanol [boundary] ⇌ Methanol [cytosol]

91. t_NAcetylDglucosamine
   N-Acetyl-D-glucosamine [boundary] ⇌ N-Acetyl-D-glucosamine [cytosol]

92. t_PM
   PM [boundary] ⇌ PM [cytosol]

93. t_Putrescine
   Putrescine [boundary] ⇌ Putrescine [cytosol]

94. t_Pyridoxal
   Pyridoxal [boundary] ⇌ Pyridoxal [cytosol]

95. t_Riboflavin
   Riboflavin [boundary] ⇌ Riboflavin [cytosol]

96. t_Sorbitol
   Sorbitol [boundary] ⇌ Sorbitol [cytosol]

97. t_Spermidine
   Spermidine [boundary] ⇌ Spermidine [cytosol]

98. t_Sucrose
   Sucrose [boundary] ⇌ Sucrose [cytosol]

99. t_Taurine
   Taurine [boundary] ⇌ Taurine [cytosol]

100. t_Thiamin
   Thiamin [boundary] ⇌ Thiamin [cytosol]

101. t_Thymidine
   Thymidine [boundary] ⇌ Thymidine [cytosol]

102. t_Thyminose
   Thyminose [boundary] ⇌ Thyminose [cytosol]

103. t_TRHL
   TRHL [boundary] ⇌ TRHL [cytosol]

104. t_Uracil
   Uracil [boundary] ⇌ Uracil [cytosol]

105. t_Uridine
   Uridine [boundary] ⇌ Uridine [cytosol]

106. t_Mn2+
   Mn2+ [boundary] ⇌ Mn2+ [cytosol]

107. t_Fumarate
   Fumarate [boundary] ⇌ Fumarate [cytosol]

108. t_Oxidized glutathione
   Oxidized glutathione [boundary] ⇌ Oxidized glutathione [cytosol]

109. t_Adenine
   Adenine [boundary] ⇌ Adenine [cytosol]

110. t_Nicotinamide
   Nicotinamide [boundary] ⇌ Nicotinamide [cytosol]

111. t_4-Hydroxybenzoate
   4-Hydroxybenzoate [boundary] ⇌ 4-Hydroxybenzoate [cytosol]

112. t_Co2+
   Co2+ [boundary] ⇌ Co2+ [cytosol]

113. t_D-Arabinose
   D-Arabinose [boundary] ⇌ D-Arabinose [cytosol]

114. t_D-Glutamate
   D-Glutamate [boundary] ⇌ D-Glutamate [cytosol]

115. t_Chorismate
   Chorismate [boundary] ⇌ Chorismate [cytosol]

116. t_Folate
   Folate [boundary] ⇌ Folate [cytosol]

117. t_N-Acetyl-D-mannosamine
   N-Acetyl-D-mannosamine [boundary] ⇌ N-Acetyl-D-mannosamine [cytosol]

118. t_Siroheme
   Siroheme [boundary] ⇌ Siroheme [cytosol]

119. t_Menaquinone 7
   Menaquinone 7 [boundary] ⇌ Menaquinone 7 [cytosol]

120. NADH dehydrogenase (menaquinone-7 & 4 protons), EC 1.6.5.3
   NADH [cytosol] + 5 H+ [cytosol] + Menaquinone 7 [cytosol] → NAD [cytosol] + mql7 [cytosol] + 4 H+ [extracellularC]

121. NADH dehydrogenase (Menaquinone 7 & 2 protons)
   NADH [cytosol] + 3 H+ [cytosol] + Menaquinone 7 [cytosol] → NAD [cytosol] + mql7 [cytosol] + 2 H+ [extracellularC]

122. t_2-Demethylmenaquinone 8
   2-Demethylmenaquinone 8 [boundary] ⇌ 2-Demethylmenaquinone 8 [cytosol]

123. NADH dehydrogenase (demethylmenaquinone-8 & 3 protons) (periplasm), EC 1.6.5.3
   NADH [cytosol] + 2-Demethylmenaquinone 8 [cytosol] + H+ [extracellularC] → NAD [cytosol] + 2-Demethylmenaquinol 8 [cytosol]

124. NADH dehydrogenase (demethylmenaquinone-8 & 2.8 protons), EC 1.6.5.3
   NADH [cytosol] + 3.8 H+ [cytosol] + 2-Demethylmenaquinone 8 [cytosol] → NAD [cytosol] + 2-Demethylmenaquinol 8 [cytosol] + 2.8 H+ [extracellularC]

125. t_Menaquinone 8
   Menaquinone 8 [boundary] ⇌ Menaquinone 8 [cytosol]

126. NADH dehydrogenase (menaquinone-8 & 3 protons) (periplasm), EC 1.6.5.3
   NADH [cytosol] + 4 H+ [cytosol] + Menaquinone 8 [cytosol] → NAD [cytosol] + Menaquinol 8 [cytosol] + 3 H+ [extracellularC]

127. NADH dehydrogenase (menaquinone-8 & 2 protons), EC 1.6.5.3
   NADH [cytosol] + 3 H+ [cytosol] + Menaquinone 8 [cytosol] → NAD [cytosol] + Menaquinol 8 [cytosol] + 2 H+ [extracellularC]

128. t_Ubiquinone-8
   Ubiquinone-8 [boundary] ⇌ Ubiquinone-8 [cytosol]

129. t_2-Oxobutyrate
   2-Oxobutyrate [boundary] ⇌ 2-Oxobutyrate [cytosol]

130. t_3MOP
   3MOP [boundary] ⇌ 3MOP [cytosol]

131. t_ABEE
   ABEE [boundary] ⇌ ABEE [cytosol]

132. t_Neu5Ac
   Neu5Ac [boundary] ⇌ Neu5Ac [cytosol]

133. t_Glycerol-3-phosphate
   Glycerol-3-phosphate [boundary] ⇌ Glycerol-3-phosphate [cytosol]

134. t_H+
   H+ [boundary] ⇌ H+ [cytosol]

135. t_indol
   indol [boundary] ⇌ indol [cytosol]

136. t_Nicotinamide ribonucleotide
   Nicotinamide ribonucleotide [boundary] ⇌ Nicotinamide ribonucleotide [cytosol]

137. t_PAN
   PAN [boundary] ⇌ PAN [cytosol]

138. t_Pyridoxal phosphate
   Pyridoxal phosphate [boundary] ⇌ Pyridoxal phosphate [cytosol]

139. t_Zn2+
   Zn2+ [boundary] ⇌ Zn2+ [cytosol]

140. t_1,2-Diacyl-sn-glycerol dioctadecanoyl
   1,2-Diacyl-sn-glycerol dioctadecanoyl [boundary] ⇌ 1,2-Diacyl-sn-glycerol dioctadecanoyl [cytosol]

141. t_meso-2,6-Diaminopimelate
   meso-2,6-Diaminopimelate [boundary] ⇌ meso-2,6-Diaminopimelate [cytosol]

142. t_L-Serine
   L-Serine [boundary] ⇌ L-Serine [cytosol]

143. t_D-Fructose
   D-Fructose [boundary] ⇌ D-Fructose [cytosol]

144. t_D-Mannose
   D-Mannose [boundary] ⇌ D-Mannose [cytosol]

145. t_Oxalate
   Oxalate [boundary] ⇌ Oxalate [cytosol]

146. t_D-Mannitol
   D-Mannitol [boundary] ⇌ D-Mannitol [cytosol]

147. t_beta D-Galactose
   beta D-Galactose [boundary] ⇌ beta D-Galactose [cytosol]

148. t_L-Fucose
   L-Fucose [boundary] ⇌ L-Fucose [cytosol]

149. t_Arabinan
   Arabinan [boundary] ⇌ Arabinan [cytosol]

150. t_Starch
   Starch [boundary] ⇌ Starch [cytosol]

151. t_octanoate
   octanoate [boundary] ⇌ octanoate [cytosol]

152. t_Melibiose
   Melibiose [boundary] ⇌ Melibiose [cytosol]

153. t_Amylose
   Amylose [boundary] ⇌ Amylose [cytosol]

154. t_Raffinose_Melitose
   Melitose [boundary] ⇌ Melitose [cytosol]

155. t_Isovaleric_acid
   Isovaleric acid [boundary] ⇌ Isovaleric acid [cytosol]

156. t_H2O2
   H2O2 [boundary] ⇌ H2O2 [cytosol]

157. t_Nitric_oxide
   NO [boundary] ⇌ NO [cytosol]

158. NADH dehydrogenase (ubiquinone-8 & 3 protons) (periplasm), EC 1.6.5.3
   NADH [cytosol] + 4 H+ [cytosol] + Ubiquinone-8 [cytosol] → NAD [cytosol] + Ubiquinol-8 [cytosol] + 3 H+ [extracellularC]

159. NADH:ubiquinone oxidoreductase, EC 1.6.5.3, 1.6.99.3
   QH2 [cytosol] → Q [cytosol] + 2 H+ [extracellularC]

160. NADH dehydrogenase (ubiquinone-8 & 4 protons), EC 1.6.5.3
   NADH [cytosol] + 5 H+ [cytosol] + Ubiquinone-8 [cytosol] → NAD [cytosol] + Ubiquinol-8 [cytosol] + 4 H+ [extracellularC]

161. NADH dehydrogenase (methylmenaquinone-7 & 4 protons), EC 1.6.5.3
   NADH [cytosol] + 5 H+ [cytosol] + methylmenaquinone 7 [cytosol] → NAD [cytosol] + methymenaquinol 7 [cytosol] + 4 H+ [extracellularC]

162. NADH dehydrogenase (ubiquinone-8 & 3.5 protons), EC 1.6.5.3
   NADH [cytosol] + 4.5 H+ [cytosol] + Ubiquinone-8 [cytosol] → NAD [cytosol] + Ubiquinol-8 [cytosol] + 3.5 H+ [extracellularC]

163. t_Sulfite
   Sulfite [boundary] ⇌ Sulfite [cytosol]

Subsystem: Transport